A KEGG organism pathway
Organism: Cytobacillus oceanisediminis (Prokaryotes > Bacteria > Bacilli > Cytobacillus)
Derived from the reference map by orthology, which does not show that the pathway is active here.

## Reactions
L-Tyrosine => L-Tyrosyl-tRNA(Tyr). ATP + L-Tyrosine + tRNA(Tyr) <=> AMP + Diphosphate + L-Tyrosyl-tRNA(Tyr) (R02918, EC 6.1.1.1). Catalysed by tyrosyl-tRNA synthetase: A361_05090, A361_22435.
L-Alanine => L-Alanyl-tRNA. ATP + L-Alanine + tRNA(Ala) <=> AMP + Diphosphate + L-Alanyl-tRNA (R03038, EC 6.1.1.7). Catalysed by alanyl-tRNA synthetase: A361_01185, alaS (A361_21405).
L-Arginine => L-Arginyl-tRNA(Arg). ATP + L-Arginine + tRNA(Arg) <=> AMP + Diphosphate + L-Arginyl-tRNA(Arg) (R03646, EC 6.1.1.19). Catalysed by arginyl-tRNA synthetase: A361_01270, argS (A361_26200).
L-Asparagine => L-Asparaginyl-tRNA(Asn). ATP + L-Asparagine + tRNA(Asn) <=> AMP + Diphosphate + L-Asparaginyl-tRNA(Asn) (R03648, EC 6.1.1.22). Catalysed by asparaginyl-tRNA synthetase: asnC (A361_19280).
L-Asparaginyl-tRNA(Asn) => L-Aspartyl-tRNA(Asn). L-Asparaginyl-tRNA(Asn) + L-Glutamate + Orthophosphate + ADP <=> L-Aspartyl-tRNA(Asn) + L-Glutamine + ATP + H2O (R04212, EC 6.3.5.6). Catalysed by aspartyl-tRNA(Asn)/glutamyl-tRNA(Gln) amidotransferase subunit A: gatA (A361_01985); aspartyl-tRNA(Asn)/glutamyl-tRNA(Gln) amidotransferase subunit B: A361_01990; aspartyl-tRNA(Asn)/glutamyl-tRNA(Gln) amidotransferase subunit C: A361_01980.
L-Cysteine => L-Cysteinyl-tRNA(Cys). ATP + L-Cysteine + tRNA(Cys) <=> AMP + Diphosphate + L-Cysteinyl-tRNA(Cys) (R03650, EC 6.1.1.16). Catalysed by cysteinyl-tRNA synthetase: A361_00630.
L-Glutamate => L-Glutamyl-tRNA(Gln). ATP + L-Glutamate + tRNA(Gln) <=> AMP + Diphosphate + L-Glutamyl-tRNA(Gln) (R03651, EC 6.1.1.24). Catalysed by nondiscriminating glutamyl-tRNA synthetase: A361_00620.
L-Glutamine => Glutaminyl-tRNA. ATP + L-Glutamine + tRNA(Gln) <=> AMP + Diphosphate + Glutaminyl-tRNA (R03652, EC 6.1.1.18). Catalysed by glutaminyl-tRNA synthetase: A361_02160.
Glutaminyl-tRNA => L-Glutamyl-tRNA(Gln). Glutaminyl-tRNA + L-Glutamate + Orthophosphate + ADP <=> L-Glutamyl-tRNA(Gln) + L-Glutamine + ATP + H2O (R03905, EC 6.3.5.7). Catalysed by aspartyl-tRNA(Asn)/glutamyl-tRNA(Gln) amidotransferase subunit A: gatA; aspartyl-tRNA(Asn)/glutamyl-tRNA(Gln) amidotransferase subunit B: A361_01990; aspartyl-tRNA(Asn)/glutamyl-tRNA(Gln) amidotransferase subunit C: A361_01980.
Glycine => Glycyl-tRNA(Gly). ATP + Glycine + tRNA(Gly) <=> AMP + Diphosphate + Glycyl-tRNA(Gly) (R03654, EC 6.1.1.14). Catalysed by glycyl-tRNA synthetase alpha chain: A361_21080; glycyl-tRNA synthetase beta chain: A361_21075.
L-Histidine => L-Histidyl-tRNA(His). ATP + L-Histidine + tRNA(His) <=> AMP + Diphosphate + L-Histidyl-tRNA(His) (R03655, EC 6.1.1.21). Catalysed by histidyl-tRNA synthetase: A361_21490.
L-Isoleucine => L-Isoleucyl-tRNA(Ile). ATP + L-Isoleucine + tRNA(Ile) <=> AMP + Diphosphate + L-Isoleucyl-tRNA(Ile) (R03656, EC 6.1.1.5). Catalysed by isoleucyl-tRNA synthetase: ileS (A361_09305).
L-Leucine => L-Leucyl-tRNA. ATP + L-Leucine + tRNA(Leu) <=> AMP + Diphosphate + L-Leucyl-tRNA (R03657, EC 6.1.1.4). Catalysed by leucyl-tRNA synthetase: A361_22675.
L-Lysine => L-Lysyl-tRNA. ATP + L-Lysine + tRNA(Lys) <=> AMP + Diphosphate + L-Lysyl-tRNA (R03658, EC 6.1.1.6). Catalysed by lysyl-tRNA synthetase, class II: A361_00490.
L-Methionine => L-Methionyl-tRNA. ATP + L-Methionine + tRNA(Met) <=> AMP + Diphosphate + L-Methionyl-tRNA (R03659, EC 6.1.1.10). Catalysed by methionyl-tRNA synthetase: A361_00255.
L-Methionyl-tRNA + 10-Formyltetrahydrofolate <=> Tetrahydrofolate + N-Formylmethionyl-tRNA (R03940, EC 2.1.2.9). Catalysed by methionyl-tRNA formyltransferase: A361_09420.
L-Phenylalanine => L-Phenylalanyl-tRNA(Phe). ATP + L-Phenylalanine + tRNA(Phe) <=> AMP + Diphosphate + L-Phenylalanyl-tRNA(Phe) (R03660, EC 6.1.1.20). Catalysed by phenylalanyl-tRNA synthetase alpha chain: pheS (A361_22035); phenylalanyl-tRNA synthetase beta chain: A361_22030.
L-Proline => L-Prolyl-tRNA(Pro). ATP + L-Proline + tRNA(Pro) <=> AMP + Diphosphate + L-Prolyl-tRNA(Pro) (R03661, EC 6.1.1.15). Catalysed by prolyl-tRNA synthetase: A361_03400, A361_09890.
L-Serine => L-Seryl-tRNA(Ser). ATP + L-Serine + tRNA(Ser) <=> AMP + Diphosphate + L-Seryl-tRNA(Ser) (R03662, EC 6.1.1.11). Catalysed by seryl-tRNA synthetase: A361_00100.
L-Threonine => L-Threonyl-tRNA(Thr). ATP + L-Threonine + tRNA(Thr) <=> AMP + Diphosphate + L-Threonyl-tRNA(Thr) (R03663, EC 6.1.1.3). Catalysed by threonyl-tRNA synthetase: A361_03295, A361_22090.
L-Tryptophan => L-Tryptophanyl-tRNA(Trp). ATP + L-Tryptophan + tRNA(Trp) <=> AMP + Diphosphate + L-Tryptophanyl-tRNA(Trp) (R03664, EC 6.1.1.2). Catalysed by tryptophanyl-tRNA synthetase: A361_07530.
L-Valine => L-Valyl-tRNA(Val). ATP + L-Valine + tRNA(Val) <=> AMP + Diphosphate + L-Valyl-tRNA(Val) (R03665, EC 6.1.1.9). Catalysed by valyl-tRNA synthetase: valS (A361_21740).
L-Aspartate => L-Aspartyl-tRNA(Asp). tRNA(Asp) + L-Aspartate + ATP <=> L-Aspartyl-tRNA(Asp) + Diphosphate + AMP (R05577, EC 6.1.1.12). Catalysed by aspartyl-tRNA synthetase: aspS (A361_21485).
L-Glutamate => L-Glutamyl-tRNA(Glu). tRNA(Glu) + L-Glutamate + ATP <=> L-Glutamyl-tRNA(Glu) + Diphosphate + AMP (R05578, EC 6.1.1.24). Catalysed by nondiscriminating glutamyl-tRNA synthetase: A361_00620.
L-Serine => L-Seryl-tRNA(Sec). ATP + L-Serine + tRNA(Sec) <=> AMP + Diphosphate + L-Seryl-tRNA(Sec) (R08218, EC 6.1.1.11). Catalysed by seryl-tRNA synthetase: A361_00100.
L-Seryl-tRNA(Sec) => L-Selenocysteinyl-tRNA(Sec). L-Seryl-tRNA(Sec) + Selenophosphoric acid <=> L-Selenocysteinyl-tRNA(Sec) + Orthophosphate (R08219, EC 2.9.1.1). Catalysed by L-seryl-tRNA(Ser) seleniumtransferase: A361_12215.

## Other genes on the map
A361_00060: tRNA-Ala [K14218]
A361_00180: tRNA-Ala [K14218]
A361_00555: tRNA-Ala [K14218]
A361_01025: tRNA-Ala [K14218]
A361_02530: tRNA-Ala [K14218]
A361_23000: tRNA-Ala [K14218]
A361_23075: tRNA-Ala [K14218]
A361_00545: tRNA-Arg [K14219]
A361_01540: tRNA-Arg [K14219]
A361_02520: tRNA-Arg [K14219]
A361_08405: tRNA-Arg [K14219]
A361_21885: tRNA-Arg [K14219]
A361_23010: tRNA-Arg [K14219]
A361_24250: tRNA-Arg [K14219]
A361_00980: tRNA-Asn [K14220]
A361_01500: tRNA-Asn [K14220]
A361_06235: tRNA-Asn [K14220]
A361_22955: tRNA-Asn [K14220]
A361_01515: tRNA-Asp [K14221]
A361_01575: tRNA-Asp [K14221]
A361_02550: tRNA-Asp [K14221]
A361_06260: tRNA-Asp [K14221]
A361_22975: tRNA-Asp [K14221]
A361_27030: tRNA-Asp [K14221]
A361_02580: tRNA-Cys [K14222]
A361_06300: tRNA-Cys [K14222]
A361_01010: tRNA-Gln [K14223]
A361_01520: tRNA-Gln [K14223]
A361_02575: tRNA-Gln [K14223]
A361_06290: tRNA-Gln [K14223]
A361_20785: tRNA-Gln [K14223]
A361_00390: tRNA-Glu [K14224]
A361_00990: tRNA-Glu [K14224]
A361_01510: tRNA-Glu [K14224]
A361_02495: tRNA-Glu [K14224]
A361_06245: tRNA-Glu [K14224]
A361_22945: tRNA-Glu [K14224]
A361_27035: tRNA-Glu [K14224]
A361_00535: tRNA-Gly [K14225]
A361_01020: tRNA-Gly [K14225]
A361_01550: tRNA-Gly [K14225]
A361_02515: tRNA-Gly [K14225]
A361_02585: tRNA-Gly [K14225]
A361_06295: tRNA-Gly [K14225]
A361_06370: tRNA-Gly [K14225]
A361_22965: tRNA-Gly [K14225]
A361_23020: tRNA-Gly [K14225]
A361_02570: tRNA-His [K14226]
A361_06285: tRNA-His [K14226]
A361_00055: tRNA-Ile [K14227]
A361_00175: tRNA-Ile [K14227]
A361_02590: tRNA-Ile [K14227]
A361_22960: tRNA-Ile [K14227]
A361_00530: tRNA-Leu [K14228]
A361_00540: tRNA-Leu [K14228]
A361_01530: tRNA-Leu [K14228]
A361_01535: tRNA-Leu [K14228]
A361_02510: tRNA-Leu [K14228]
A361_06305: tRNA-Leu [K14228]
A361_06310: tRNA-Leu [K14228]
A361_23015: tRNA-Leu [K14228]
A361_23025: tRNA-Leu [K14228]
A361_00525: tRNA-Lys [K14229]
A361_01015: tRNA-Lys [K14229]
A361_01525: tRNA-Lys [K14229]
A361_02505: tRNA-Lys [K14229]
A361_23030: tRNA-Lys [K14229]
A361_27040: tRNA-Lys [K14229]
A361_00395: tRNA-Met [K14230]
A361_01570: tRNA-Met [K14230]
A361_02535: tRNA-Met [K14230]
A361_02545: tRNA-Met [K14230]
A361_06255: tRNA-Met [K14230]
A361_22980: tRNA-Met [K14230]
A361_22990: tRNA-Met [K14230]
A361_22995: tRNA-Met [K14230]
A361_02555: tRNA-Phe [K14231]
A361_06265: tRNA-Phe [K14231]
A361_22970: tRNA-Phe [K14231]
A361_27025: tRNA-Phe [K14231]
A361_00550: tRNA-Pro [K14232]
A361_01545: tRNA-Pro [K14232]
A361_02525: tRNA-Pro [K14232]
A361_23005: tRNA-Pro [K14232]
A361_00105: tRNA-Ser [K14233]
A361_01505: tRNA-Ser [K14233]
A361_02540: tRNA-Ser [K14233]
A361_06240: tRNA-Ser [K14233]
A361_22950: tRNA-Ser [K14233]
A361_22985: tRNA-Ser [K14233]
A361_00520: tRNA-Thr [K14234]
A361_00985: tRNA-Thr [K14234]
A361_01000: tRNA-Thr [K14234]
A361_06270: tRNA-Thr [K14234]
A361_23035: tRNA-Thr [K14234]
A361_02565: tRNA-Trp [K14235]
A361_06280: tRNA-Trp [K14235]
A361_01005: tRNA-Tyr [K14236]
A361_02560: tRNA-Tyr [K14236]
A361_06275: tRNA-Tyr [K14236]
A361_00515: tRNA-Val [K14237]
A361_00995: tRNA-Val [K14237]
A361_02500: tRNA-Val [K14237]
A361_06250: tRNA-Val [K14237]
A361_07760: tRNA-Val [K14237]
A361_23040: tRNA-Val [K14237]

The pathway described above: Aminoacyl-tRNA biosynthesis - Cytobacillus oceanisediminis
KEGG pathway bon00970
Class: Genetic Information Processing > Translation
